EMBL GEMs Dyadobacter koreensis DSM 19938: Lipopolysaccharide Biosynthesis / Recycling
Organism: Dyadobacter koreensis DSM 19938
67 reactions and 31 genes.
The model file names no subsystems; reactions are grouped by the subsystem or pathway that their identifiers have in BiGG, VMH, KEGG or MetaCyc, so a group may be only a fragment of its pathway.

- D-Arabinose 5-phosphate + H2O + Phosphoenolpyruvate -> 3-Deoxy-D-manno-octulosonate 8-phosphate + Phosphate in the cytosol. 3-deoxy -D-manno-octulosonic -acid 8-phosphate synthase (EC 2.5.1.55), encoded by WP_090336873.1.
- H2O + 3-Deoxy-D-manno-octulosonate 8-phosphate -> 3-Deoxy-D-manno-2-octulosonate + Phosphate in the cytosol. 3-deoxy-manno-octulosonate-8-phosphatase (EC 3.1.3.45), encoded by WP_090340127.1.
- CTP + 3-Deoxy-D-manno-2-octulosonate -> CMP-3-deoxy-D-manno-octulosonate + Diphosphate in the cytosol. 3-deoxy-manno-octulosonate cytidylyltransferase (EC 2.7.7.38), encoded by WP_090335116.1.
- CMP-3-deoxy-D-manno-octulosonate + 2,3,2'3'-Tetrakis(beta-hydroxymyristoyl)-D-glucosaminyl-1,6-beta-D-glucosamine 1,4'-bisphosphate -> CMP + H+ + KDO-lipid IV(A) in the cytosol. 3-deoxy-D-manno-octulosonic acid transferase (EC 2.4.99.12), encoded by WP_090332873.1.
- CMP-3-deoxy-D-manno-octulosonate + KDO-lipid IV(A) -> CMP + H+ + KDO(2)-lipid IV(A) in the cytosol. 3-deoxy-D-manno-octulosonic acid transferase (EC 2.4.99.13), encoded by WP_090332873.1.
- Dodecanoyl-ACP (n-C12:0ACP) + KDO(2)-lipid IV(A) -> Acyl carrier protein + KDO(2)-lipid IV(A) with laurate in the cytosol. Endotoxin Synthesis (lauroyl transferase) (EC 2.3.1.241), no gene assigned.
- (R)-3-Hydroxytetradecanoyl-[acyl-carrier protein] + UDP-N-acetyl-D-glucosamine <-> Acyl carrier protein + UDP-3-O-(3-hydroxytetradecanoyl)-N-acetylglucosamine in the cytosol. UDP-N-acetylglucosamine acyltransferase (EC 2.3.1.129), encoded by WP_090339435.1 or (WP_015813362.1 and WP_090339435.1).
- (R)-3-Hydroxytetradecanoyl-[acyl-carrier protein] + UDP-2-N-acetylglucose-2,3-diamine <-> Acyl carrier protein + H+ + UDP-3-N-(3-hydroxytetradecanoyl)-2-N-acetylglucosediamine in the cytosol. UDP-2-N-acetylglucose-2,3-diamine acyltransferase, encoded by WP_090339435.1.
- H2O + UDP-3-N-(3-hydroxytetradecanoyl)-2-N-acetylglucosediamine -> Acetate + UDP-3-N-(3-hydroxytetradecanoyl)-glucose-2,3-diamine in the cytosol. UDP-3-N-2-N-acetylglucosediamine deacetylase, no gene assigned.
- (R)-3-Hydroxytetradecanoyl-[acyl-carrier protein] + UDP-3-N-(3-hydroxytetradecanoyl)-glucose-2,3-diamine -> Acyl carrier protein + H+ + UDP-2,3-bis(3-hydroxytetradecanoyl)glucosediamine in the cytosol. UDP-3-N-(3-hydroxymyristoyl)glucosediamine 2-N-acyltransferase, encoded by WP_090339429.1.
- 2,3-Bis(3-hydroxytetradecanoyl)-beta-D-glucosediamine 1-phosphate + UDP-2,3-bis(3-hydroxytetradecanoyl)glucosediamine -> H+ + UDP + Lipid A Disaccharide (glucosediaminyl) in the cytosol. Lipid A disaccaride synthase (glucosediaminyl), encoded by WP_090333982.1.
- ATP + Lipid A Disaccharide (glucosediaminyl) -> ADP + H+ + 2,3,2'3'-Tetrakis(beta-hydroxymyristoyl)-D-glucosaminyl-1,6-beta-D-glucosediaminyl 1,4'-bisphosphate in the cytosol. Tetraacyldisaccharide 4'kinase (glucosediaminyl), encoded by WP_090335018.1.
- CMP-3-deoxy-D-manno-octulosonate + 2,3,2'3'-Tetrakis(beta-hydroxymyristoyl)-D-glucosaminyl-1,6-beta-D-glucosediaminyl 1,4'-bisphosphate -> CMP + H+ + KDO-lipid IV(A) (glucosediaminyl) in the cytosol. 3-deoxy-D-manno-octulosonic acid transferase (glucosediaminyl), encoded by WP_090332873.1.
- CMP-3-deoxy-D-manno-octulosonate + KDO-lipid IV(A) (glucosediaminyl) -> CMP + H+ + KDO(2)-lipid IV(A) (glucosediaminyl) in the cytosol. 3-deoxy-D-manno-octulosonic acid transferase (glucosediaminyl), encoded by WP_090332873.1.
- Dodecanoyl-ACP (n-C12:0ACP) + KDO(2)-lipid IV(A) (glucosediaminyl) -> Acyl carrier protein + KDO(2)-lipid IV(A) with laurate (glucosediaminyl) in the cytosol. Endotoxin Synthesis (lauroyl transferase) (glucosediaminyl), no gene assigned.
- Myristoyl-ACP (n-C14:0ACP) + KDO(2)-lipid IV(A) with laurate (glucosediaminyl) -> Acyl carrier protein + KDO(2)-lipid (A) (glucosediaminyl) in the cytosol. Endotoxin Synthesis (myristoyl transferase) (glucosediaminyl), no gene assigned.
- ADP-L-glycero-D-manno-heptose + KDO(2)-lipid (A) (glucosediaminyl) -> ADP + H+ + Heptosyl-kdo2-lipidA (glucosediaminyl) in the cytosol. Heptosyltransferase I (LPS core synthesis) (glucosediaminyl), encoded by WP_090339122.1.
- ADP-L-glycero-D-manno-heptose + Heptosyl-kdo2-lipidA (glucosediaminyl) -> ADP + H+ + Heptosyl-heptosyl-kdo2-lipidA (glucosediaminyl) in the cytosol. Heptosyltransferase II (LPS core synthesis) (glucosediaminyl), no gene assigned.
- UDPglucose + Heptosyl-heptosyl-kdo2-lipidA (glucosediaminyl) -> H+ + UDP + Glucosyl-heptosyl-heptosyl-kdo2-lipidA (glucosediamine) in the cytosol. Glucosyltransferase (LPS core synthesis) (glucosediamine) (glucosyl-(1->4Hep1)-heptosyl-(1->3)-heptosyl-(1->5)-kdo2-lipidA), encoded by WP_090335827.1.
- ADP-L-glycero-D-manno-heptose + Glucosyl-heptosyl-heptosyl-kdo2-lipidA (glucosediamine) -> ADP + H+ + Heptosyl-glucosyl-heptosyl-heptosyl-kdo2-lipidA (glucosediamine) in the cytosol. Heptosyltransferase (LPS core synthesis) (glucosediamine) (heptosyl-(1->3Hep2)-glucosyl-(1->4Hep1)-heptosyl-(1->3)-heptosyl-(1->5)-kdo2-lipidA), no gene assigned.
- ATP [cytosol] + H2O [cytosol] + Heptosyl-glucosyl-heptosyl-heptosyl-kdo2-lipidA (glucosediamine) [cytosol] -> ADP [cytosol] + H+ [cytosol] + Phosphate [cytosol] + Heptosyl-glucosyl-heptosyl-heptosyl-kdo2-lipidA (glucosediamine) [periplasm]. Geobacter metallireucens modelified lipid A transport via ABC system (periplasm), encoded by WP_090334962.1.
- Undecaprenyl phosphate-4-amino-4-deoxy-L-arabinose + Heptosyl-glucosyl-heptosyl-heptosyl-kdo2-lipidA (glucosediamine) -> Undecaprenyl phosphate + 4-Amino-4-deoxy-L-arabinose modified core oligosaccharide lipid A (G. metallireducens, variant 2) in the periplasm. 4-amino-4-deoxy-L-arabinotransferase (LPS lipid A modification, periplasmic face of membrane)), encoded by WP_090336776.1.
- ATP [cytosol] + H2O [cytosol] + 4-Amino-4-deoxy-L-arabinose modified core oligosaccharide lipid A (G. metallireducens, variant 2) [periplasm] -> ADP [cytosol] + H+ [cytosol] + Phosphate [cytosol] + 4-Amino-4-deoxy-L-arabinose modified core oligosaccharide lipid A (G. metallireducens, variant 2) [extracellular space]. G. metallireducens core lipid A transport via ABC system (periplasm to extracellular), no gene assigned.
- Undecaprenyl phosphate [periplasm] -> Undecaprenyl phosphate [cytosol]. Undecaprenyl phosphate transport (cytoplasm to periplasm), no gene assigned.
- H2O + UDP-2,3-bis(3-hydroxytetradecanoyl)glucosediamine -> 2 H+ + UMP + 2,3-Bis(3-hydroxytetradecanoyl)-beta-D-glucosediamine 1-phosphate in the cytosol. UDP-N-2,N-3-di-(3-hydroxyacyl)glucosediamine pyrophosphatase, encoded by WP_090339499.1.
- H2O + UDP-3-O-(3-hydroxytetradecanoyl)-N-acetylglucosamine -> Acetate + UDP-3-O-(3-hydroxytetradecanoyl)-D-glucosamine in the cytosol. UDP-3-O-acetylglucosamine deacetylase (EC 3.5.1.108), encoded by WP_090339432.1.
- (R)-3-Hydroxytetradecanoyl-[acyl-carrier protein] + UDP-3-O-(3-hydroxytetradecanoyl)-D-glucosamine -> Acyl carrier protein + H+ + UDP-2,3-bis(3-hydroxytetradecanoyl)glucosamine in the cytosol. UDP-3-O-(3-hydroxymyristoyl)glucosamine acyltransferase (EC 2.3.1.191), encoded by WP_090339429.1.
- 2,3-Bis(3-hydroxytetradecanoyl)-beta-D-glucosaminyl 1-phosphate + UDP-2,3-bis(3-hydroxytetradecanoyl)glucosamine -> H+ + Lipid A Disaccharide + UDP in the cytosol. Lipid A disaccaride synthase (EC 2.4.1.182), encoded by WP_090333982.1.
- ATP + Lipid A Disaccharide -> ADP + H+ + 2,3,2'3'-Tetrakis(beta-hydroxymyristoyl)-D-glucosaminyl-1,6-beta-D-glucosamine 1,4'-bisphosphate in the cytosol. Tetraacyldisaccharide 4'kinase (EC 2.7.1.130), encoded by WP_090335018.1.
- H2O + UDP-2,3-bis(3-hydroxytetradecanoyl)glucosamine -> 2 H+ + 2,3-Bis(3-hydroxytetradecanoyl)-beta-D-glucosaminyl 1-phosphate + UMP in the cytosol. UDP-sugar hydrolase (EC 3.6.1.54), encoded by WP_090339499.1.
- KDO(2)-lipid IV(A) with laurate + Myristoyl-ACP (n-C14:0ACP) -> Acyl carrier protein + KDO(2)-lipid (A) in the cytosol. Endotoxin Synthesis (myristoyl transferase) (EC 2.3.1.243), no gene assigned.
- ADP-L-glycero-D-manno-heptose + KDO(2)-lipid (A) -> ADP + H+ + Heptosyl-kdo2-lipidA in the cytosol. Heptosyltransferase I (LPS core synthesis) (EC 2.4), encoded by WP_090339122.1.
- ADP-L-glycero-D-manno-heptose + Heptosyl-kdo2-lipidA -> ADP + H+ + Heptosyl-heptosyl-kdo2-lipidA in the cytosol. Heptosyltransferase II (LPS core synthesis) (EC 2), no gene assigned.
- ATP + Heptosyl-heptosyl-kdo2-lipidA -> ADP + H+ + Phospho-heptosyl-heptosyl-kdo2-lipidA in the cytosol. LPS heptose kinase I (LPS core synthesis), no gene assigned.
- ADP-L-glycero-D-manno-heptose + Phospho-heptosyl-heptosyl-kdo2-lipidA -> ADP + H+ + Heptosyl-phospho-heptosyl-heptosyl-kdo2-lipidA in the cytosol. Heptosyltransferase III (LPS core synthesis), encoded by WP_090333847.1 or WP_090334905.1 or WP_090337389.1.
- ATP + Heptosyl-phospho-heptosyl-heptosyl-kdo2-lipidA -> ADP + H+ + Phospho-heptosyl-phospho-heptosyl-heptosyl-kdo2-lipidA in the cytosol. LPS heptose kinase II (LPS core synthesis), no gene assigned.
- CMP-3-deoxy-D-manno-octulosonate + Phospho-heptosyl-phospho-heptosyl-heptosyl-kdo2-lipidA -> CMP + H+ + Kdo-phospho-heptosyl-phospho-heptosyl-heptosyl-kdo2-lipidA in the cytosol. 3-deoxy-D-manno-octulosonic acid transferase III (LPS core biosynthesis), no gene assigned.
- DTDP-L-rhamnose + Kdo-phospho-heptosyl-phospho-heptosyl-heptosyl-kdo2-lipidA -> DTDP + H+ + Inner core oligosaccharide lipid A (E coli) in the cytosol. Rhamnosyltransferase I (LPS core biosynthesis), no gene assigned.
- Inner core oligosaccharide lipid A (E coli) + UDPglucose -> Glucosyl-inner core oligosaccharide lipid A + H+ + UDP in the cytosol. Glucosyltransferase I (LPS core synthesis), no gene assigned.
- Glucosyl-inner core oligosaccharide lipid A + UDPglucose -> Galactosyl-glucosyl-inner core oligosaccharide lipid A + H+ + UDP in the cytosol. Galactosyltransferase I (LPS core synthesis), no gene assigned.
- Galactosyl-glucosyl-inner core oligosaccharide lipid A + UDPglucose -> Glucosyl-galactosyl-glucosyl-inner core oligosaccharide lipid A + H+ + UDP in the cytosol. Glucosyltransferase II (LPS core synthesis), no gene assigned.
- Glucosyl-galactosyl-glucosyl-inner core oligosaccharide lipid A + UDPglucose -> Glucosyl-glucosyl-galactosyl-glucosyl-inner core oligosaccharide lipid A + H+ + UDP in the cytosol. Glucosyltransferase III (LPS core synthesis), no gene assigned.
- ADP-L-glycero-D-manno-heptose + Glucosyl-glucosyl-galactosyl-glucosyl-inner core oligosaccharide lipid A -> ADP + Core oligosaccharide lipid A + H+ in the cytosol. Heptosyltransferase IV (LPS core synthesis) (EC 2.4.1.56), no gene assigned.
- ATP [cytosol] + Core oligosaccharide lipid A [cytosol] + H2O [cytosol] -> ADP [cytosol] + H+ [cytosol] + Phosphate [cytosol] + Core oligosaccharide lipid A [periplasm]. Core oligosaccharide lipid A transport via ABC system (periplasm), encoded by WP_090335454.1 or WP_090337314.1.
- Core oligosaccharide lipid A [periplasm] -> Core oligosaccharide lipid A [extracellular space]. Core oligosaccharide lipid A transport via vector (periplasm to extracellular), no gene assigned.
- Core oligosaccharide lipid A + (O16 antigen)x4 undecaprenyl diphosphate -> H+ + (O16 antigen)x4 core oligosaccharide lipid A + Undecaprenyl diphosphate in the periplasm. O16 anitgen (x4) ligase (periplasm), no gene assigned.
- (O16 antigen)x4 core oligosaccharide lipid A [periplasm] -> (O16 antigen)x4 core oligosaccharide lipid A [extracellular space]. O16 antigen (x4) core oligosaccharide lipid A transport (periplasm to extracellular), no gene assigned.
- ATP [cytosol] + H2O [cytosol] + KDO(2)-lipid (A) [cytosol] -> ADP [cytosol] + H+ [cytosol] + Phosphate [cytosol] + KDO(2)-lipid (A) [periplasm]. Lipid A transport via ABC system (periplasm), encoded by WP_090334962.1 or WP_090335454.1.
- KDO(2)-lipid (A) [periplasm] -> KDO(2)-lipid (A) [extracellular space]. Lipid A transport via vector (periplasm to extracellular), no gene assigned.
- Acetyl-CoA + Rhamanosyl-N-acetylglucosamyl-undecaprenyl diphosphate -> O-acetyl-rhamanosyl-N-acetylglucosamyl-undecaprenyl diphosphate + CoA in the cytosol. Rhamanosyl-N-acetylglucosamyl-undecaprenyl diphosphate O-acetyltransferase (LPS O16 antigen biosynthesis), no gene assigned.
- O-acetyl-rhamanosyl-N-acetylglucosamyl-undecaprenyl diphosphate + UDPglucose -> Glucosyl-O-acetyl-rhamanosyl-N-acetylglucosamyl-undecaprenyl diphosphate + H+ + UDP in the cytosol. Glucosyltransferase I (LPS O16 antigen biosynthesis), no gene assigned.
- Glucosyl-O-acetyl-rhamanosyl-N-acetylglucosamyl-undecaprenyl diphosphate + UDP-D-galacto-1,4-furanose -> Galactofuranosyl-glucosyl-O-acetyl-rhamanosyl-N-acetylglucosamyl-undecaprenyl diphosphate + H+ + UDP in the cytosol. Galactofuranosyltransferase (LPS O16 antigen biosynthesis), no gene assigned.
- Galactofuranosyl-glucosyl-O-acetyl-rhamanosyl-N-acetylglucosamyl-undecaprenyl diphosphate + UDPglucose -> H+ + O16 antigen undecaprenyl diphosphate + UDP in the cytosol. Glucosyltransferase II (LPS O16 antigen biosynthesis), no gene assigned.
- O16 antigen undecaprenyl diphosphate [cytosol] -> O16 antigen undecaprenyl diphosphate [periplasm]. O16 antigen (flippase, cytoplasm to periplasm), no gene assigned.
- 2 O16 antigen undecaprenyl diphosphate -> H+ + (O16 antigen)x2 undecaprenyl diphosphate + Undecaprenyl diphosphate in the periplasm. O16 antigen polymerase (periplasm), no gene assigned.
- (O16 antigen)x2 undecaprenyl diphosphate + O16 antigen undecaprenyl diphosphate -> H+ + (O16 antigen)x3 undecaprenyl diphosphate + Undecaprenyl diphosphate in the periplasm. O16 antigen polymerase (periplasm), no gene assigned.
- (O16 antigen)x3 undecaprenyl diphosphate + O16 antigen undecaprenyl diphosphate -> H+ + (O16 antigen)x4 undecaprenyl diphosphate + Undecaprenyl diphosphate in the periplasm. O16 antigen polymerase (periplasm), no gene assigned.
- Sedoheptulose 7-phosphate -> D-Glycero-D-manno-heptose 7-phosphate in the cytosol. Sedoheptulose 7-phosphate isomerase (EC 5.3.1.28), encoded by WP_090333089.1 or WP_090336793.1.
- ATP + D-Glycero-D-manno-heptose 7-phosphate -> ADP + D-Glycero-D-manno-heptose 1,7-bisphosphate + H+ in the cytosol. D-glycero-D-manno-heptose 7-phosphate kinase, encoded by WP_090337034.1.
- D-Glycero-D-manno-heptose 1,7-bisphosphate + H2O -> D-Glycero-D-manno-heptose 1-phosphate + Phosphate in the cytosol. D-glycero-D-manno-heptose 1,7-bisphosphate phosphatase, encoded by WP_090333095.1 or WP_090337459.1.
- ATP + D-Glycero-D-manno-heptose 1-phosphate + H+ -> ADP-D-glycero-D-manno-heptose + Diphosphate in the cytosol. D-glycero-D-manno-hepose 1-phosphate adenyltransferase (EC 2.7.7.70), encoded by WP_090337034.1.
- ADP-D-glycero-D-manno-heptose -> ADP-L-glycero-D-manno-heptose in the cytosol. ADP-D-glycero-D-manno-heptose epimerase (EC 5.1.3.20), encoded by WP_090333977.1 or WP_090334973.1.
- NAD+ + UDP-N-acetyl-D-glucosamine <-> H+ + NADH + UDP-2-acetamido-2-deoxy-alpha-D-ribo-hexopyranos-3-ulose in the cytosol. UDP-N-acetylglucosamine 3-dehydrogenase, NAD-dependent, encoded by WP_090335109.1.
- L-Glutamate + UDP-2-acetamido-2-deoxy-alpha-D-ribo-hexopyranos-3-ulose <-> 2-Oxoglutarate + UDP-2-N-acetylglucose-2,3-diamine in the cytosol. UDP-2-acetamido-2-deoxy-alpha-D-ribo-hexopyranos-3-ulose 3-aminotransferase, encoded by WP_090337489.1.
- L-Glutamate + UDP-4-keto-pyranose <-> 2-Oxoglutarate + Uridine 5''-diphospho-{beta}-4-deoxy-4-amino-L-arabinose in the cytosol. UDP-4''-ketopentose:UDP-4-amino-4-deoxy-L-arabinose aminotransferase (EC 2.6.1.87), encoded by WP_090333507.1 or WP_090340224.1.
- NAD+ + UDP-D-glucuronate -> CO2 + NADH + UDP-4-keto-pyranose in the cytosol. UDP-glucuronate C-4'' decarboxylase (EC 1.1.1.305), no gene assigned.
- Undecaprenyl phosphate-4-amino-4-deoxy-L-arabinose [cytosol] -> Undecaprenyl phosphate-4-amino-4-deoxy-L-arabinose [periplasm]. Transport (cytoplasm to periplasm), no gene assigned.

Genes: WP_090333977.1, WP_090334973.1, WP_090335454.1, WP_090337314.1, WP_090335827.1, WP_090334962.1, WP_090337034.1, WP_090333095.1, WP_090337459.1, WP_090339122.1, WP_090333847.1, WP_090334905.1, WP_090337389.1, WP_090335116.1, WP_090340127.1, WP_090336873.1, WP_090336776.1, WP_090333982.1, WP_090332873.1, WP_090333089.1, WP_090336793.1, WP_090335018.1, WP_090339429.1, WP_090335109.1, WP_090337489.1, WP_090339435.1, WP_015813362.1, WP_090333507.1, WP_090340224.1, WP_090339432.1, WP_090339499.1